Path2Models BMID000000140760: Butirosin and neomycin biosynthesis
Organism: Methanosaeta thermophila (strain DSM 6194 / PT)
1 reaction and 4 genes.
The model assigns no subsystems; reactions are grouped by the KEGG pathway of their KEGG reaction, so a group may be only a fragment of its pathway. Arrows are two-way because the pipeline did not curate directions.

1. FMNH2:NADP+ oxidoreductase, EC 1.5.1.-, 1.5.1.29, 1.5.1.38, 1.5.1.39
   2 H(+) + flavin mononucleotide + NADPH ⇌ FMNH2 + NADP(+)  (intracellular)
   Genes: MetaCyc_GHKI_135_MONOMER or MetaCyc_GHKI_169_MONOMER or MetaCyc_GHKI_773_MONOMER or MetaCyc_GHKI_1633_MONOMER

Genes: MetaCyc_GHKI_135_MONOMER, MetaCyc_GHKI_169_MONOMER, MetaCyc_GHKI_773_MONOMER, MetaCyc_GHKI_1633_MONOMER